# Coenzyme metabolism > tetrapyrrol biosynthesis > protoporphyrin IX formation > coproporphyrinogen III oxidase activities

Organism: Oryza alta
Source: MapMan bin assignment (PLAZA 5.0)

Coenzyme metabolism > tetrapyrrol biosynthesis > protoporphyrin IX formation > coproporphyrinogen III oxidase activities > oxygen-dependent coproporphyrinogen III oxidase (HemF) (2):
GWHGAZTO031369, GWHGAZTO081061

Identifier: 7.12.4.2
Parent bin: Coenzyme metabolism > tetrapyrrol biosynthesis > protoporphyrin IX formation
Child terms with annotated genes: Coenzyme metabolism > tetrapyrrol biosynthesis > protoporphyrin IX formation > coproporphyrinogen III oxidase activities > oxygen-dependent coproporphyrinogen III oxidase (HemF) (2)
